Isopentenyl diphosphate biosynthesis via DXP pathway in Pedobacter soli

Class: Isoprenoid biosynthesis. Proteins placed by automatic annotation (unreviewed entries).

Sub-pathway: isopentenyl diphosphate from 1-deoxy-D-xylulose 5-phosphate
Step 1 of 6: 1-deoxy-D-xylulose-5-phosphate reductoisomerase (EC 1.1.1.267). Genes: dxr (SAMN04488024_106251, A0A1G6VTY9)
  2-C-methyl-D-erythritol 4-phosphate + NADP(+) = 1-deoxy-D-xylulose 5-phosphate + NADPH + H(+) [RHEA:13717]
Step 2 of 6: 2-C-methyl-D-erythritol 4-phosphate cytidylyltransferase (EC 2.7.7.60). Genes: ispD (SAMN04488024_104260, A0A1G6SHS0)
  2-C-methyl-D-erythritol 4-phosphate + CTP + H(+) = 4-CDP-2-C-methyl-D-erythritol + diphosphate [RHEA:13429]
Step 3 of 6: 4-(cytidine 5'-diphospho)-2-C-methyl-D-erythritol kinase (EC 2.7.1.148). Genes: ispE (SAMN04488024_109160, A0A1G6YX16)
  4-CDP-2-C-methyl-D-erythritol + ATP = 4-CDP-2-C-methyl-D-erythritol 2-phosphate + ADP + H(+) [RHEA:18437]
Step 4 of 6: 2-C-methyl-D-erythritol 2,4-cyclodiphosphate synthase (EC 4.6.1.12). Genes: ispF (SAMN04488024_105145, A0A1G6TVL5)
  4-CDP-2-C-methyl-D-erythritol 2-phosphate = 2-C-methyl-D-erythritol 2,4-cyclic diphosphate + CMP [RHEA:23864]
Step 5 of 6: (E)-4-hydroxy-3-methylbut-2-enyl-diphosphate synthase (flavodoxin) (EC 1.17.7.3); (E)-4-hydroxy-3-methylbut-2-enyl-diphosphate synthase (ferredoxin) (EC 1.17.7.1). Genes: ispG (SAMN04488024_102600, A0A1G6NA59)
  (2E)-4-hydroxy-3-methylbut-2-enyl diphosphate + oxidized [flavodoxin] + H2O + 2 H(+) = 2-C-methyl-D-erythritol 2,4-cyclic diphosphate + reduced [flavodoxin] [RHEA:43604]
  (2E)-4-hydroxy-3-methylbut-2-enyl diphosphate + 2 oxidized [2Fe-2S]-[ferredoxin] + H2O = 2-C-methyl-D-erythritol 2,4-cyclic diphosphate + 2 reduced [2Fe-2S]-[ferredoxin] + H(+) [RHEA:26119]
Step 6 of 6: 4-hydroxy-3-methylbut-2-enyl diphosphate reductase (EC 1.17.7.4). Genes: ispH (SAMN04488024_12142, A0A1G7CZ08)
  dimethylallyl diphosphate + 2 oxidized [2Fe-2S]-[ferredoxin] + H2O = (2E)-4-hydroxy-3-methylbut-2-enyl diphosphate + 2 reduced [2Fe-2S]-[ferredoxin] + 2 H(+) [RHEA:24825]
  isopentenyl diphosphate + 2 oxidized [2Fe-2S]-[ferredoxin] + H2O = (2E)-4-hydroxy-3-methylbut-2-enyl diphosphate + 2 reduced [2Fe-2S]-[ferredoxin] + 2 H(+) [RHEA:24488]
